Organism: Thermobacillus composti KWC4. Proteins placed by automatic annotation (unreviewed entries).

Member: glucosamine-1-phosphate N-acetyltransferase (EC 2.3.1.157); UDP-N-acetylglucosamine diphosphorylase (EC 2.7.7.23). Genes: glmU (Theco_3721, L0EKE6)
  alpha-D-glucosamine 1-phosphate + acetyl-CoA = N-acetyl-alpha-D-glucosamine 1-phosphate + CoA + H(+) [RHEA:13725]
  N-acetyl-alpha-D-glucosamine 1-phosphate + UTP + H(+) = UDP-N-acetyl-alpha-D-glucosamine + diphosphate [RHEA:13509]

Pathway: LPS lipid A biosynthesis (bacterial outer membrane biogenesis) in Thermobacillus composti KWC4.
